# Lysine degradation - Neisseria bacilliformis
KEGG pathway nbc00310
Organism: Neisseria bacilliformis (Prokaryotes > Bacteria > Betaproteobacteria > Neisseria)
The steps and any description are KEGG's general ones. This genome's genes are matched to them by orthology.
Class: Metabolism > Amino acid metabolism

Reactions:
5-Oxopentanoate <=> Glutarate. 5-Oxopentanoate + NAD+ + H2O <=> Glutarate + NADH + H+ (R02401, EC 1.2.1.20). Catalysed by succinate-semialdehyde dehydrogenase / glutarate-semialdehyde dehydrogenase: H3L91_06060.
L-Lysine <=> D-Lysine (R00460, EC 5.1.1.10). Catalysed by amino-acid racemase: H3L91_03875.
[Dihydrolipoyllysine-residue succinyltransferase] S-glutaryldihydrolipoyllysine => Glutaryl-CoA. Glutaryl-CoA + Enzyme N6-(dihydrolipoyl)lysine <=> CoA + [Dihydrolipoyllysine-residue succinyltransferase] S-glutaryldihydrolipoyllysine (R02571, EC 2.3.1.61). Catalysed by 2-oxoglutarate dehydrogenase E2 component (dihydrolipoamide succinyltransferase): odhB (H3L91_08550).
Enzyme N6-(dihydrolipoyl)lysine => Enzyme N6-(lipoyl)lysine. Enzyme N6-(dihydrolipoyl)lysine + NAD+ <=> Enzyme N6-(lipoyl)lysine + NADH + H+ (R07618, EC 1.8.1.4). Catalysed by dihydrolipoyl dehydrogenase: H3L91_02380, lpdA (H3L91_06155), lpdA (H3L91_08545).
4-Trimethylammoniobutanal => 4-Trimethylammoniobutanoate. 4-Trimethylammoniobutanal + NAD+ + H2O <=> 4-Trimethylammoniobutanoate + NADH + H+ (R03283, EC 1.2.1.3). Catalysed by aldehyde dehydrogenase (NAD+): H3L91_05465.
